A KEGG organism pathway
Organism: Pyrgilauda ruficollis (rufous-necked snowfinch) (Eukaryotes > Animals > Birds > Passeriformes)
Derived from the reference map by orthology, which does not show that the pathway is active here.

Reaction sequence 1 (genes listed for only part of it):
(1) L-Aspartate => Iminoaspartate. L-Aspartate + NAD+ <=> Iminoaspartate + NADH + H+ (R07410, EC 1.4.1.21). Catalysed by aspartate dehydrogenase: ASPDH (121348556). Alternatively: L-Aspartate + NADP+ <=> Iminoaspartate + NADPH + H+ (R07407, EC 1.4.1.21). Catalysed by aspartate dehydrogenase: ASPDH.
(2) Iminoaspartate => Quinolinate. Reaction R04292. No gene is listed for this step.
(3) Quinolinate => Nicotinate D-ribonucleotide. Reaction R03348. No gene is listed for this step.
(4) Nicotinate D-ribonucleotide <=> Deamino-NAD+. ATP + Nicotinate D-ribonucleotide <=> Diphosphate + Deamino-NAD+ (R03005, EC 2.7.7.1, 2.7.7.18). Catalysed by nicotinamide mononucleotide adenylyltransferase: NMNAT1 (121349656), NMNAT2 (121360097), NMNAT3 (121364098).
(5) Deamino-NAD+ => NAD+. ATP + Deamino-NAD+ + L-Glutamine + H2O <=> AMP + Diphosphate + NAD+ + L-Glutamate (R00257, EC 6.3.5.1). Catalysed by NAD+ synthase (glutamine-hydrolysing): NADSYN1 (121349097).

Further reactions:
* Nicotinate D-ribonucleotide <=> Nicotinate. Nicotinate D-ribonucleotide + Diphosphate + ADP + Orthophosphate <=> Nicotinate + 5-Phospho-alpha-D-ribose 1-diphosphate + ATP + H2O + H+ (R01724, EC 6.3.4.21). Catalysed by nicotinate phosphoribosyltransferase: NAPRT (121349295).
* Nicotinate D-ribonucleotide => Nicotinate D-ribonucleoside. Nicotinate D-ribonucleotide + H2O <=> Nicotinate D-ribonucleoside + Orthophosphate (R03346, EC 3.1.3.5). Catalysed by 5'-nucleotidase: NT5C1A (121349956), NT5C2 (121350152), NT5M (121350756), 121359277, 121360795, 121361015, NT5C (121363914); 5'-nucleotidase: NT5E (121360484).
* Nicotinate D-ribonucleoside <=> Nicotinate. Nicotinate D-ribonucleoside + Orthophosphate <=> Nicotinate + alpha-D-Ribose 1-phosphate + H+ (R02295, EC 2.4.2.1). Catalysed by purine-nucleoside phosphorylase: PNP (121348957).
* Nicotinate D-ribonucleoside => Nicotinate D-ribonucleotide. Nicotinate D-ribonucleotide + ADP <=> Nicotinate D-ribonucleoside + ATP (R03347, EC 2.7.1.173). Catalysed by nicotinamide/nicotinate riboside kinase: NMRK2 (121352680), 121354371, NMRK1 (121365361).
* Deamino-NAD+ => Nicotinate D-ribonucleotide. Deamino-NAD+ + H2O <=> AMP + Nicotinate D-ribonucleotide (R03004, EC 3.6.1.22, 3.6.1.9). Catalysed by ectonucleotide pyrophosphatase/phosphodiesterase family member 1/3: ENPP3 (121354860), ENPP1 (121354988); NAD+ diphosphatase: NUDT13 (121353902), NUDT12 (121355913).
* NAD+ => Nicotinamide. NAD+ + H2O <=> Nicotinamide + ADP-ribose (R00102, EC 3.2.2.6). Catalysed by ADP-ribosyl cyclase 1: CD38 (121365982); ADP-ribosyl cyclase 2: BST1 (121348778); NAD(+) hydrolase SARM1: SARM1 (121361842).
* 1-Methylnicotinamide => N1-Methyl-4-pyridone-5-carboxamide. 1-Methylnicotinamide + Oxygen + H2O <=> N1-Methyl-4-pyridone-5-carboxamide + Hydrogen peroxide + H+ (R04085, EC 1.2.3.1). Catalysed by aldehyde oxidase: AOX1 (121356479).
* 1-Methylnicotinamide => N1-Methyl-2-pyridone-5-carboxamide. 1-Methylnicotinamide + Oxygen + H2O <=> N1-Methyl-2-pyridone-5-carboxamide + Hydrogen peroxide + H+ (R08408, EC 1.2.3.1). Catalysed by aldehyde oxidase: AOX1.
* NAD+ => Nicotinamide D-ribonucleotide. NAD+ + H2O <=> AMP + Nicotinamide D-ribonucleotide (R00103, EC 3.6.1.22, 3.6.1.9). Catalysed by ectonucleotide pyrophosphatase/phosphodiesterase family member 1/3: ENPP3, ENPP1; NAD+ diphosphatase: NUDT13, NUDT12.
* Nicotinamide D-ribonucleotide <=> NAD+. ATP + Nicotinamide D-ribonucleotide <=> Diphosphate + NAD+ (R00137, EC 2.7.7.1, 2.7.7.18). Catalysed by nicotinamide mononucleotide adenylyltransferase: NMNAT1, NMNAT2, NMNAT3.
* NAD+ => NADP+. ATP + NAD+ <=> ADP + NADP+ (R00104, EC 2.7.1.23). Catalysed by NAD+ kinase: NADK (121351493), NADK2 (121352842).
* NADP+ => Nicotinamide. NADP+ + Nicotinate <=> Nicotinamide + Nicotinic acid adenine dinucleotide phosphate (R00119, EC 2.4.99.20). Catalysed by ADP-ribosyl cyclase 1: CD38; ADP-ribosyl cyclase 2: BST1.
* NAD+ => Nicotinamide. NAD+ + Histone N6-acetyl-L-lysine + H2O <=> Nicotinamide + Histone-L-lysine + O-Acetyl-ADP-ribose + H+ (R10633, EC 2.3.1.286). Catalysed by NAD-dependent protein deacetylase sirtuin 1: SIRT1 (121365690); NAD-dependent protein deacetylase sirtuin 2: SIRT2 (121360729); NAD-dependent protein deacetylase sirtuin 3: SIRT3 (121352278); NAD-dependent protein deacetylase/lipoamidase sirtuin 4: SIRT4 (121365100); NAD-dependent protein deacetylase sirtuin 5: SIRT5 (121357824); NAD-dependent protein deacetylase sirtuin 6: SIRT6 (121349913); NAD-dependent protein deacetylase sirtuin 7: SIRT7 (121352779).
* NAD+ => Nicotinamide. NAD+ + Protein N6-acetyl-L-lysine + H2O <=> Nicotinamide + Protein lysine + O-Acetyl-ADP-ribose + H+ (R10634, EC 2.3.1.286). Catalysed by NAD-dependent protein deacetylase sirtuin 1: SIRT1; NAD-dependent protein deacetylase sirtuin 2: SIRT2; NAD-dependent protein deacetylase sirtuin 3: SIRT3; NAD-dependent protein deacetylase/lipoamidase sirtuin 4: SIRT4; NAD-dependent protein deacetylase sirtuin 5: SIRT5; NAD-dependent protein deacetylase sirtuin 6: SIRT6; NAD-dependent protein deacetylase sirtuin 7: SIRT7.
* NAD+ <=> NADP+. NADPH + NAD+ + H+ <=> NADP+ + NADH + H+ (R13176, EC 7.1.1.1). Catalysed by proton-translocating NAD(P)+ transhydrogenase: NNT (121365262).
* Nicotinamide D-ribonucleotide <=> Nicotinamide. Nicotinamide D-ribonucleotide + Diphosphate <=> Nicotinamide + 5-Phospho-alpha-D-ribose 1-diphosphate (R01271, EC 2.4.2.12). Catalysed by nicotinamide phosphoribosyltransferase: NAMPT (121357363).
* Nicotinamide D-ribonucleotide => Nicotinamide-beta-riboside. Nicotinamide D-ribonucleotide + H2O <=> Nicotinamide-beta-riboside + Orthophosphate (R02323, EC 3.1.3.5). Catalysed by 5'-nucleotidase: NT5C1A, NT5C2, NT5M, 121359277, 121360795, 121361015, NT5C; 5'-nucleotidase: NT5E.
* Nicotinamide-beta-riboside <=> Nicotinamide. Nicotinamide-beta-riboside + Orthophosphate <=> Nicotinamide + alpha-D-Ribose 1-phosphate (R02294, EC 2.4.2.1). Catalysed by purine-nucleoside phosphorylase: PNP.
* Nicotinamide-beta-riboside => Nicotinamide D-ribonucleotide. ATP + Nicotinamide-beta-riboside <=> ADP + Nicotinamide D-ribonucleotide (R02324, EC 2.7.1.22). Catalysed by nicotinamide/nicotinate riboside kinase: NMRK2, 121354371, NMRK1.

Compounds on the reference map, across all species:
NAD+; NADP+; Pyruvate; Succinate; L-Aspartate; Glycerone phosphate; Fumarate; Nicotinamide; Propanoate; Succinate semialdehyde; Nicotinate; 4-Aminobutanoate; Nicotinamide D-ribonucleotide; Nicotine; Deamino-NAD+; 2,3-Dimethylmaleate; 6-Hydroxynicotinate; (S)-6-Hydroxynicotine; 2,5-Dihydroxypyridine; Nicotinate D-ribonucleotide; 6-Hydroxypseudooxynicotine; Maleic acid; Maleamate; Methylitaconate; 1-Methylnicotinamide; 2-Methyleneglutarate; (R)-6-Hydroxynicotine; 2,6-Dihydroxypyridine; Nicotinamide-beta-riboside; 2,3,6-Trihydroxypyridine; (2R,3S)-2,3-Dimethylmalate; Quinolinate; 6-Oxo-1,4,5,6-tetrahydronicotinate; Nicotinurate; Iminoaspartate; Nicotinate D-ribonucleoside; N1-Methyl-2-pyridone-5-carboxamide; N1-Methyl-4-pyridone-5-carboxamide; 1-Methylpyrrolinium; 2,6-Dihydroxynicotinate; 2,6-Dihydroxypseudooxynicotine; 4-Methylaminobutyrate; 2,6-Dihydroxy-N-methylmyosmine; Blue pigment; 2-Formylglutarate; (R)-Nicotine; (S)-2-(Hydroxymethyl)glutarate; N-Formylmaleamic acid; 4-Oxo-1-(3-pyridyl)-1-butanone; 3-Succinoylpyridine; 6-Hydroxy-3-succinoylpyridine; Pseudooxynicotine; 3,3'-Bipyridine-2,2',5,5',6,6'-hexol; N-Methylmyosmine; 5-(6-Hydroxypyridin-3-yl)-1-methyl-3,4-dihydro-2H-pyrrol-1-ium

Name of this pathway: Nicotinate and nicotinamide metabolism - Pyrgilauda ruficollis (rufous-necked snowfinch)
KEGG pathway pruf00760
Class: Metabolism > Metabolism of cofactors and vitamins

Related pathways:
* Citrate cycle (TCA cycle); Alanine, aspartate and glutamate metabolism; Tryptophan metabolism; Pyruvate metabolism; C5-Branched dibasic acid metabolism
